pyruvate fermentation to lactate

Organism: Manihot esculenta
Source: CassavaCyc table of unknown date (computationally predicted pathway/genome database)

Identifier: PWY-5481
Synonyms: pyruvic acid fermentation to L-lactic acid
Pathway class: Pyruvate Fermentation to Lactate
Evidence in the reference record: computational

Summary (from the reference record of this pathway):
Pyruvate, the final product of glycolysis, is often converted to lactate in the absence of oxygen. The reaction helps the organism alleviate excess of reducing power in the form of NADH. The enzyme catalyzing this reaction, lactate dehydrogenase, is found in most organisms, including both prokaryotes and eukaryotes. Although there is evidence for protein with similarity to lactate dehydrogenase in Arabidopsis, the biochemical activity and biological importance of this enzyme has not been characterized in this species. But, there is evidence that lactose dehydrogenase transcripts are up-regulated in other plant species, such as tomato, under anoxic conditions. An accompanying rise in lactate dehydrogenase activity occurs under these conditions [PMID 9426593]. pyruvate, the final product of glycolysis, is often converted to lactate in the absence of oxygen. The reaction helps the organism alleviate excess of reducing power in the form of NADH. The enzyme catalyzing this reaction, lactate dehydrogenase, is found in most organisms, including both prokaryotes and eukaryotes.

Steps:
1. pyruvate + NADH + H+ <=> (S)-lactate + NAD+ (EC 1.1.1.27; L-LACTATE-DEHYDROGENASE-RXN)
   enzyme: L-lactate dehydrogenase, encoded by Manes.01G079100, Manes.02G038200

Genes (2): Manes.01G079100, Manes.02G038200
